5-phospho-alpha-D-ribose 1-diphosphate biosynthesis in Sapajus apella

Class: Metabolic intermediate biosynthesis. Proteins placed by automatic annotation (unreviewed entries).

Sub-pathway: 5-phospho-alpha-D-ribose 1-diphosphate from D-ribose 5-phosphate (route I)
Step 1 of 1: ribose-phosphate diphosphokinase (EC 2.7.6.1). Genes: PRPS2 (A0A6J3IHB9)
  D-ribose 5-phosphate + ATP = 5-phospho-alpha-D-ribose 1-diphosphate + AMP + H(+) [RHEA:15609]

Not placed at a step:
Other members. Genes: PRPS1 (A0A6J3FM53), PRPS1L1 (A0A6J3IJF7)
